Linoleic acid metabolism - Anoplopoma fimbria (sablefish)
KEGG pathway afb00591
Organism: Anoplopoma fimbria (sablefish) (Eukaryotes > Animals > Fishes > other Teleostei)
Genes are placed on KEGG's reference pathway by orthology. The organism may not use every step.
Class: Metabolism > Lipid metabolism

Reactions
Phosphatidylcholine => Linoleate. Phosphatidylcholine + H2O <=> 1-Acyl-sn-glycero-3-phosphocholine + Linoleate (R07064, EC 3.1.1.4). Catalysed by secretory phospholipase A2: pla2g12b (129092519), 129095924, pla2g12a (129096139), pla2g10 (129098577), 129100660, pla2g1b (129101358), 129101573, pla2g3 (129102259), 129102622, 129102638; phospholipase B1, membrane-associated: plb1 (129103966), 129107591; cytosolic phospholipase A2: pla2g4f.1 (129092787), pla2g4ab (129094097), 129098367; calcium-independent phospholipase A2: pla2g6 (129095507), 129116800; HRAS-like suppressor 3: 129090199, 129103068, plaat1l (129111527).
Linoleate => 9(10)-EpOME. Linoleate + Oxygen + NADPH + H+ <=> 9(10)-EpOME + NADP+ + H2O (R07055, EC 1.14.14.1). Catalysed by cytochrome P450 family 2 subfamily J: 129094823; cytochrome P450 family 3 subfamily A: 129091966, 129092282, 129095409, 129096529, 129100336, 129116791.
Linoleate => 12(13)-EpOME. Linoleate + Oxygen + NADPH + H+ <=> 12(13)-EpOME + NADP+ + H2O (R07056, EC 1.14.14.1). Catalysed by cytochrome P450 family 2 subfamily J: 129094823; cytochrome P450 family 3 subfamily A: 129091966, 129092282, 129095409, 129096529, 129100336, 129116791.
